Pathway: Toll-like receptor signaling pathway - Neodiprion fabricii
KEGG pathway nfb04620
Organism: Neodiprion fabricii (Eukaryotes > Animals > Insects > Hymenoptera)
Derived from the reference map by orthology, which does not show that the pathway is active here.
Class: Organismal Systems > Immune system

## Interactions and regulation (reference wiring, genes placed by orthology)
  Key: -> activation, -| inhibition, => induced expression, =| repressed expression, --- binding, -+- dissociation, ..> indirect effect, -/- lost interaction, ... state change.
  Mtl/Rac1/124175241 [RAC1] -> Pi3K92E/Pi3K21B
  Pi3K92E/Pi3K21B -> Akt (indirect effect)
  Akt -> Rel (indirect effect)
  Myd88 -> Fadd; pll/124180733 [IRAK1]
  Fadd -> Dredd
  pll/124180733 [IRAK1] -> Traf6
  Traf6 -> Tak1
  Tak1 -> lic; Mkk4/124178454 [MAP2K7] (phosphorylation)
  Mkk4/124178454 [MAP2K7] phosphorylates bsk
  bsk phosphorylates Jra
  lic phosphorylates 124185211 [P38]
  124185211 [P38] -> Jra
  Myd88 -> Traf6
  124177973 [MAP3K7IP1] --- Tak1
  Traf6 -> Tak1
  Dsor1 phosphorylates rl
  rl -> Jra
  Myd88 -> pll/124180733 [IRAK1]

## Genes
  124175241: ras-like GTP-binding protein RhoL isoform X1 [K04392]
  Mtl (124175440): ras-related C3 botulinum toxin substrate 1 [K04392]
  Rac1 (124178373): ras-related protein Rac1 [K04392]
  Pi3K92E (124179403): phosphatidylinositol 4,5-bisphosphate 3-kinase catalytic subunit delta isoform [K00922; EC 2.7.1.153]
  Pi3K21B (124183956): phosphatidylinositol 3-kinase regulatory subunit alpha isoform X1 [K02649]
  Akt (124184926): RAC serine/threonine-protein kinase [K04456; EC 2.7.11.1]
  124185790: toll-interacting protein A-like [K05402]
  Myd88 (124182640): myeloid differentiation primary response protein MyD88 isoform X1 [K04729]
  Fadd (124187882): fas-associated death domain protein [K02373]
  Dredd (124176854): caspase-7-like isoform X1 [K04398; EC 3.4.22.61]
  124180733: pelle-like serine/threonine-protein kinase pik-1 [K04730; EC 2.7.11.1]
  pll (124184206): pelle-like serine/threonine-protein kinase pik-1 [K04730; EC 2.7.11.1]
  Traf6 (124184215): TNF receptor-associated factor 6 isoform X1 [K03175; EC 2.3.2.27]
  124177973: TGF-beta-activated kinase 1 and MAP3K7-binding protein 1-like [K04403]
  Tak1 (124187988): mitogen-activated protein kinase kinase kinase 7 isoform X1 [K04427; EC 2.7.11.25]
  Rel (124185401): nuclear factor NF-kappa-B p105 subunit isoform X1 [K02580]
  Dsor1 (124180753): dual specificity mitogen-activated protein kinase kinase dSOR1 [K04368; EC 2.7.12.2]
  rl (124178761): mitogen-activated protein kinase 1 isoform X1 [K04371; EC 2.7.11.24]
  lic (124183334): dual specificity mitogen-activated protein kinase kinase 6 isoform X1 [K04432; EC 2.7.12.2]
  Mkk4 (124183509): dual specificity mitogen-activated protein kinase kinase 4 isoform X1 [K04430; EC 2.7.12.2]
  124178454: dual specificity mitogen-activated protein kinase kinase 7-like isoform X1 [K04431; EC 2.7.12.2]
  124185211: mitogen-activated protein kinase p38b-like isoform X1 [K04441; EC 2.7.11.24]
  bsk (124188114): stress-activated protein kinase JNK isoform X1 [K04440; EC 2.7.11.24]
  Jra (124188195): transcription factor AP-1 [K04448]
  IKKepsilon (124183194): inhibitor of nuclear factor kappa-B kinase subunit epsilon [K05410; EC 2.7.11.10]
